N-acetylneuraminate degradation in Ureibacillus massiliensis 4400831 = CIP 108448 = CCUG 49529

Class: Amino-sugar metabolism. Proteins placed by automatic annotation (unreviewed entries).

Sub-pathway: D-fructose 6-phosphate from N-acetylneuraminate
Step 5 of 5: glucosamine-6-phosphate deaminase (EC 3.5.99.6). Genes: nagB (CD30_18730, A0A0A3IRW6)
  alpha-D-glucosamine 6-phosphate + H2O = beta-D-fructose 6-phosphate + NH4(+) [RHEA:12172]
